Regulon: LOC104087501 targets
Species: Nicotiana tomentosiformis
Database: PlantRegMap

Genes with the motif in their promoter (291):
LOC104084528, LOC104084661, LOC104084712, LOC104084974, LOC104085353, LOC104085437, LOC104085500, LOC104085603, LOC104085643, LOC104085733, LOC104085765, LOC104086000, LOC104086046, LOC104086233, LOC104086446, LOC104086744, LOC104086774, LOC104086887, LOC104087013, LOC104087133, LOC104087163, LOC104087180, LOC104087214, LOC104087341, LOC104087914,
LOC104088085, LOC104088244, LOC104088377, LOC104088708, LOC104088915, LOC104089020, LOC104089219, LOC104089394, LOC104089430, LOC104089450, LOC104089735, LOC104089859, LOC104089899, LOC104090044, LOC104090173, LOC104090351, LOC104090353, LOC104090453, LOC104090514, LOC104090556, LOC104090951, LOC104091013, LOC104091075, LOC104091203, LOC104091452,
LOC104091471, LOC104091516, LOC104091992, LOC104092028, LOC104092097, LOC104092215, LOC104092229, LOC104092303, LOC104092491, LOC104092498, LOC104092602, LOC104092668, LOC104092910, LOC104092912, LOC104092956, LOC104093133, LOC104093484, LOC104093701, LOC104093791, LOC104094092, LOC104094138, LOC104094207, LOC104094423, LOC104094592, LOC104094822,
LOC104095029, LOC104095032, LOC104095418, LOC104095480, LOC104095494, LOC104095609, LOC104095682, LOC104095766, LOC104095802, LOC104095935, LOC104096320, LOC104096325, LOC104096405, LOC104096465, LOC104096466, LOC104096601, LOC104096867, LOC104096873, LOC104097201, LOC104097222, LOC104097244, LOC104097288, LOC104097475, LOC104097531, LOC104097894,
LOC104098059, LOC104098096, LOC104098391, LOC104098493, LOC104098671, LOC104098872, LOC104099056, LOC104099197, LOC104099219, LOC104099467, LOC104099664, LOC104100001, LOC104100068, LOC104100140, LOC104100474, LOC104100796, LOC104100897, LOC104101082, LOC104101238, LOC104101264, LOC104101293, LOC104101612, LOC104101644, LOC104101653, LOC104101691,
LOC104101777, LOC104101827, LOC104101974, LOC104102140, LOC104102239, LOC104102294, LOC104102377, LOC104102895, LOC104102976, LOC104103098, LOC104103311, LOC104103529, LOC104103677, LOC104103732, LOC104104036, LOC104104312, LOC104104438, LOC104104477, LOC104104498, LOC104104583, LOC104104707, LOC104104712, LOC104104797, LOC104104846, LOC104104864,
LOC104104912, LOC104105344, LOC104105472, LOC104105669, LOC104105683, LOC104105774, LOC104105838, LOC104106067, LOC104106200, LOC104106212, LOC104106321, LOC104106726, LOC104106816, LOC104106920, LOC104107177, LOC104107203, LOC104108034, LOC104108165, LOC104108236, LOC104108420, LOC104108806, LOC104109129, LOC104109298, LOC104109588, LOC104109998,
LOC104110037, LOC104110095, LOC104110386, LOC104110557, LOC104110751, LOC104110783, LOC104110800, LOC104111003, LOC104111005, LOC104111085, LOC104111326, LOC104111347, LOC104111446, LOC104111620, LOC104111685, LOC104111707, LOC104111860, LOC104111899, LOC104112115, LOC104112212, LOC104112281, LOC104112392, LOC104112504, LOC104112600, LOC104112704,
LOC104112708, LOC104112861, LOC104113295, LOC104113298, LOC104113301, LOC104113302, LOC104113340, LOC104113455, LOC104113561, LOC104113595, LOC104113597, LOC104113786, LOC104113857, LOC104114072, LOC104114223, LOC104114435, LOC104114578, LOC104114590, LOC104114678, LOC104114773, LOC104114944, LOC104115083, LOC104115145, LOC104115156, LOC104115354,
LOC104115361, LOC104115366, LOC104115829, LOC104116087, LOC104116241, LOC104116266, LOC104116349, LOC104116355, LOC104116379, LOC104116402, LOC104116601, LOC104116716, LOC104116756, LOC104117052, LOC104117053, LOC104117054, LOC104117093, LOC104117165, LOC104117283, LOC104117285, LOC104117476, LOC104117557, LOC104117840, LOC104117900, LOC104118156,
LOC104118337, LOC104118451, LOC104118455, LOC104118552, LOC104118677, LOC104118680, LOC104119013, LOC104119152, LOC104119163, LOC104119179, LOC104119377, LOC104119530, LOC104119634, LOC104119648, LOC104119713, LOC104119837, LOC104119852, LOC104119903, LOC104119909, LOC104120084, LOC104120282, LOC104120286, LOC104120363, LOC104120378, LOC104120386,
LOC104120462, LOC104120557, LOC104120777, LOC104120858, LOC104120860, LOC104121001, LOC104121015, LOC104121029, LOC104121353, LOC104121587, LOC104121593, LOC104121607, LOC104121699, TRNAF-GAA, TRNAN-GUU, TRNAT-UGU
